1-deoxy-D-xylulose 5-phosphate biosynthesis in Kribbella italica

Class: Metabolic intermediate biosynthesis. Proteins placed by automatic annotation (unreviewed entries).

Sub-pathway: 1-deoxy-D-xylulose 5-phosphate from D-glyceraldehyde 3-phosphate and pyruvate
Step 1 of 1: 1-deoxy-D-xylulose-5-phosphate synthase (EC 2.2.1.7). Genes: dxs (HDA39_001459, A0A7W9J3K0)
  D-glyceraldehyde 3-phosphate + pyruvate + H(+) = 1-deoxy-D-xylulose 5-phosphate + CO2 [RHEA:12605]
